AMP biosynthesis via de novo pathway in Treponema saccharophilum DSM 2985

Class: Purine metabolism. Proteins placed by automatic annotation (unreviewed entries).

Sub-pathway: AMP from IMP
Step 1 of 2: adenylosuccinate synthase (EC 6.3.4.4). Genes: purA (TresaDRAFT_0516, H7EPM1)
  IMP + L-aspartate + GTP = N(6)-(1,2-dicarboxyethyl)-AMP + GDP + phosphate + 2 H(+) [RHEA:15753]
